# DNA damage response > nucleotide excision repair (NER) > multi-functional TFIIh complex > CAK kinase module > scaffolding subunit TFB3

Organism: Sequoiadendron giganteum
Source: MapMan bin assignment (PLAZA 5.0)

Genes assigned to this bin (1):
- SEGI_01916

Identifier: 14.6.3.1.1
Parent bin: DNA damage response > nucleotide excision repair (NER) > multi-functional TFIIh complex > CAK kinase module
